Organism: Escherichia coli Nissle 1917
Source: ECOL316435-WGSCyc 22.0 (computationally predicted pathway/genome database)

Reaction steps:
1. UDP-N-acetyl-α-D-glucosamine => UDP-N-acetyl-α-D-mannosamine (EC 5.1.3.14)
   enzyme: UDP-N-acetylglucosamine 2-epimerase, encoded by GNBM-3571
2. UDP-N-acetyl-α-D-mannosamine + 2 NAD+ + H2O => UDP-N-acetyl-α-D-mannosaminouronate + 2 NADH + 3 H+ (EC 1.1.1.336)
   no enzyme is linked to this step in the database

Genes (1): GNBM-3571

This is the pathway UDP-N-acetyl-α-D-mannosaminouronate biosynthesis

Identifier: PWY-7335
Pathway class: UDP-sugar Biosynthesis
Part of: enterobacterial common antigen biosynthesis
Evidence: computational
